Pyridoxal 5'-phosphate salvage in Dryobates pubescens

Class: Cofactor metabolism. Proteins placed by automatic annotation (unreviewed entries).

Sub-pathway: pyridoxal 5'-phosphate from pyridoxal
Step 1 of 1: pyridoxal kinase (EC 2.7.1.35). Genes: N307_05561 (A0A093GX65)
  pyridoxal + ATP = pyridoxal 5'-phosphate + ADP + H(+) [RHEA:10224]
  pyridoxamine + ATP = pyridoxamine 5'-phosphate + ADP + H(+) [RHEA:25104]
  pyridoxine + ATP = pyridoxine 5'-phosphate + ADP + H(+) [RHEA:25108]
